L-histidine biosynthesis in Thermococcus paralvinellae

Class: Amino-acid biosynthesis. Proteins placed by automatic annotation (unreviewed entries).

Sub-pathway: L-histidine from 5-phospho-alpha-D-ribose 1-diphosphate
Step 1 of 9: ATP phosphoribosyltransferase (EC 2.4.2.17). Genes: hisG (TES1_0520, W0I1M3)
  1-(5-phospho-beta-D-ribosyl)-ATP + diphosphate = 5-phospho-alpha-D-ribose 1-diphosphate + ATP [RHEA:18473]
Step 3 of 9: phosphoribosyl-AMP cyclohydrolase (EC 3.5.4.19); phosphoribosyl-ATP diphosphatase (EC 3.6.1.31). Genes: hisI (TES1_0514, W0I679)
  1-(5-phospho-beta-D-ribosyl)-5'-AMP + H2O = 1-(5-phospho-beta-D-ribosyl)-5-[(5-phospho-beta-D-ribosylamino)methylideneamino]imidazole-4-carboxamide [RHEA:20049]
  1-(5-phospho-beta-D-ribosyl)-ATP + H2O = 1-(5-phospho-beta-D-ribosyl)-5'-AMP + diphosphate + H(+) [RHEA:22828]
Step 4 of 9: 1-(5-phosphoribosyl)-5-[(5-phosphoribosylamino)methylideneamino]imidazole-4-carboxamide isomerase (EC 5.3.1.16). Genes: hisA (TES1_0516, W0I636)
  1-(5-phospho-beta-D-ribosyl)-5-[(5-phospho-beta-D-ribosylamino)methylideneamino]imidazole-4-carboxamide = 5-[(5-phospho-1-deoxy-D-ribulos-1-ylimino)methylamino]-1-(5-phospho-beta-D-ribosyl)imidazole-4-carboxamide [RHEA:15469]
Step 5 of 9: imidazole glycerol-phosphate synthase (EC 4.3.2.10). Genes: hisF (TES1_0515, W0I1L7)
  5-[(5-phospho-1-deoxy-D-ribulos-1-ylimino)methylamino]-1-(5-phospho-beta-D-ribosyl)imidazole-4-carboxamide + L-glutamine = D-erythro-1-(imidazol-4-yl)glycerol 3-phosphate + 5-amino-1-(5-phospho-beta-D-ribosyl)imidazole-4-carboxamide + L-glutamate + H(+) [RHEA:24793]
Step 5 of 9: imidazole glycerol-phosphate synthase (EC 4.3.2.10); glutaminase (EC 3.5.1.2). Genes: hisH (TES1_0517, W0I1J4)
  5-[(5-phospho-1-deoxy-D-ribulos-1-ylimino)methylamino]-1-(5-phospho-beta-D-ribosyl)imidazole-4-carboxamide + L-glutamine = D-erythro-1-(imidazol-4-yl)glycerol 3-phosphate + 5-amino-1-(5-phospho-beta-D-ribosyl)imidazole-4-carboxamide + L-glutamate + H(+) [RHEA:24793]
  L-glutamine + H2O = L-glutamate + NH4(+) [RHEA:15889]
Step 7 of 9: histidinol-phosphate transaminase (EC 2.6.1.9). Genes: hisC (TES1_0513, W0I591)
  L-histidinol phosphate + 2-oxoglutarate = 3-(imidazol-4-yl)-2-oxopropyl phosphate + L-glutamate [RHEA:23744]
Step 9 of 9: histidinol dehydrogenase (EC 1.1.1.23). Genes: hisD (TES1_0519, W0I685)
  L-histidinol + 2 NAD(+) + H2O = L-histidine + 2 NADH + 3 H(+) [RHEA:20641]

Not placed at a step:
Other members. Genes: TES1_0518 (W0I597)
